Mugineic acid biosynthesis

Organism: Saccharum spontaneum
Source: Plant Reactome R-SSP-9025754

Inferred computationally, by protein orthology, from the curated rice pathway; names of forms and residue numbers follow that pathway's proteins.

Part of: Response to iron deficiency

Steps (the source gives no order; links and order are inferred where one step's product is used by another):

(1) Synthesis of SAM
Inputs: L-Met + H2O + ATP
Outputs: PPi + AdoMet + Pi
Takes place in: cytosol
Catalysed by: Homologues of SAM Synthase, methionine adenosyltransferase activity (EC 2.5.1.6)
Where:
  L-Met = L-methionine zwitterion
  AdoMet = S-adenosyl-L-methionine zwitterion
  Homologues of SAM Synthase = any of Sspon.03G0015850-2B, Sspon.03G0015850-1A, Sspon.03G0015850-1P
Followed by: step 2

(2) Synthesis of nicotianamine
Inputs: AdoMet
Outputs: 5'-methylthioadenosine + nicotianamine
Takes place in: cytosol
Catalysed by: NAS, nicotianamine synthase activity (EC 2.5.1.43)
Where:
  5'-methylthioadenosine = 5'-S-methyl-5'-thioadenosine
  nicotianamine = (S,S,S)-nicotianamine
  NAS = any of Sspon.02G0005350-1A, Sspon.01G0024440-1P

(3) Synthesis of DMA
Inputs: 3''-deamino-3''-oxonicotianamine + NADPH
Outputs: 2'-deoxymugineic acid + NADP+
Takes place in: cytosol
Catalysed by: Homologues of DMAS, 3''-deamino-3''-oxonicotianamine reductase activity (EC 1.1.1.285)
Where:
  Homologues of DMAS = any of Sspon.01G0057170-1D, Sspon.01G0051310-1C
Leads on, in another pathway, to: DMA efflux mediated by TOM2 (in Iron uptake and transport in root vascular system)

Participating genes (7): Sspon.01G0024440-1P, Sspon.01G0051310-1C, Sspon.01G0057170-1D, Sspon.02G0005350-1A, Sspon.03G0015850-1A, Sspon.03G0015850-1P, Sspon.03G0015850-2B